Methylglyoxal degradation in Telluria aromaticivorans

Class: Secondary metabolite metabolism. Proteins placed by automatic annotation (unreviewed entries).

Sub-pathway: (R)-lactate from methylglyoxal
Step 1 of 2: lactoylglutathione lyase (EC 4.4.1.5). Genes: gloA (HGB41_19365, A0A7Y2K1Y4)
  (R)-S-lactoylglutathione = methylglyoxal + glutathione [RHEA:19069]
Step 2 of 2: hydroxyacylglutathione hydrolase (EC 3.1.2.6). Genes: gloB (HGB41_22875, A0A7Y2K3D3)
  an S-(2-hydroxyacyl)glutathione + H2O = a 2-hydroxy carboxylate + glutathione + H(+) [RHEA:21864]
